Protein neddylation in Pelodiscus sinensis

Class: Protein modification. Proteins placed by automatic annotation (unreviewed entries).

Other members. Genes: ENSPSIG00000007713.1 (K7FKY1), ENSPSIG00000015303.1 (K7GAG7)
